Organism: Roseospira visakhapatnamensis. Proteins placed by automatic annotation (unreviewed entries).

Sub-pathway: 1-deoxy-D-xylulose 5-phosphate from D-glyceraldehyde 3-phosphate and pyruvate
Step 1 of 1: 1-deoxy-D-xylulose-5-phosphate synthase (EC 2.2.1.7). Genes: dxs (GGD89_000679, A0A7W6W8Q3)
  D-glyceraldehyde 3-phosphate + pyruvate + H(+) = 1-deoxy-D-xylulose 5-phosphate + CO2 [RHEA:12605]

Pathway: 1-deoxy-D-xylulose 5-phosphate biosynthesis (metabolic intermediate biosynthesis) in Roseospira visakhapatnamensis.
